A KEGG organism pathway
Organism: Heliomicrobium modesticaldum (Prokaryotes > Bacteria > Clostridia > Heliomicrobium)
Projected from a reference pathway through KEGG orthologs, so not all of it need apply to this organism.

Reaction sequence 1:
1. 3-Phospho-D-glycerate => 3-Phosphonooxypyruvate. 3-Phospho-D-glycerate + NAD+ <=> 3-Phosphonooxypyruvate + NADH + H+ (R01513, EC 1.1.1.95). Catalysed by D-3-phosphoglycerate dehydrogenase / 2-oxoglutarate reductase: serA (HM1_0851).
2. 3-Phosphonooxypyruvate => O-Phospho-L-serine. O-Phospho-L-serine + 2-Oxoglutarate <=> 3-Phosphonooxypyruvate + L-Glutamate (R04173, EC 2.6.1.52). Catalysed by phosphoserine aminotransferase: serC (HM1_2036).
3. O-Phospho-L-serine => L-Serine. O-Phospho-L-serine + H2O <=> L-Serine + Orthophosphate (R00582, EC 3.1.3.3). Catalysed by phosphoserine phosphatase: serB (HM1_2542); phosphoserine phosphatase: phoE (HM1_2405).

Reaction sequence 2 (genes listed for only part of it):
1. Phosphoenolpyruvate => (2R)-O-Phospho-3-sulfolactate. (2R)-O-Phospho-3-sulfolactate <=> Sulfite + Phosphoenolpyruvate (R07476, EC 4.4.1.19). Catalysed by phosphosulfolactate synthase: HM1_0946.
2. (2R)-O-Phospho-3-sulfolactate => (2R)-3-Sulfolactate. (2R)-O-Phospho-3-sulfolactate + H2O <=> (2R)-3-Sulfolactate + Orthophosphate (R05789, EC 3.1.3.71). Catalysed by 2-phosphosulfolactate phosphatase: comB (HM1_0947).
3. (2R)-3-Sulfolactate => 3-Sulfopyruvate. (2R)-3-Sulfolactate + NAD+ <=> 3-Sulfopyruvate + NADH + H+ (R07136, EC 1.1.1.37). Catalysed by malate dehydrogenase: mdh (HM1_1472).
4. 3-Sulfopyruvate => Sulfoacetaldehyde. Reaction R05774. No gene is listed for this step.
5. Sulfoacetaldehyde => Coenzyme M. Reaction R09153. No gene is listed for this step.

Reaction sequence 3 (genes listed for only part of it):
1. D-Ribulose 5-phosphate + Formaldehyde => D-arabino-Hex-3-ulose 6-phosphate. Reaction R05338. No gene is listed for this step.
2. D-arabino-Hex-3-ulose 6-phosphate => D-Fructose 6-phosphate. Reaction R05339. No gene is listed for this step.
3. D-Fructose 6-phosphate => D-Fructose 1,6-bisphosphate. ATP + D-Fructose 6-phosphate <=> ADP + D-Fructose 1,6-bisphosphate (R00756, EC 2.7.1.11). Catalysed by 6-phosphofructokinase 1: pfkA (HM1_0078); ATP-dependent phosphofructokinase / diphosphate-dependent phosphofructokinase: pfk (HM1_0103).
4. D-Fructose 1,6-bisphosphate <=> D-Glyceraldehyde 3-phosphate. D-Fructose 1,6-bisphosphate <=> Glycerone phosphate + D-Glyceraldehyde 3-phosphate (R01068, EC 4.1.2.13). Catalysed by fructose-bisphosphate aldolase, class II: fbaA (HM1_1076); fructose-bisphosphate aldolase / 2-amino-3,7-dideoxy-D-threo-hept-6-ulosonate synthase: HM1_1787.

Further reactions:
  Glycine => L-Serine. 5,10-Methylenetetrahydrofolate + Glycine + H2O <=> Tetrahydrofolate + L-Serine (R00945, EC 2.1.2.1). Catalysed by glycine hydroxymethyltransferase: glyA (HM1_1090).
  2-Phospho-D-glycerate <=> Phosphoenolpyruvate. 2-Phospho-D-glycerate <=> Phosphoenolpyruvate + H2O (R00658, EC 4.2.1.11). Catalysed by enolase 1/2/3: eno (HM1_1316), eno (HM1_1605).
  Oxaloacetate => (S)-Malate. (S)-Malate + NAD+ <=> Oxaloacetate + NADH + H+ (R00342, EC 1.1.1.37). Catalysed by malate dehydrogenase: mdh.
  CO2 => Formylmethanofuran. Formylmethanofuran + 2 Oxidized ferredoxin + H2O <=> Methanofuran + 2 Reduced ferredoxin + CO2 + 2 H+ (R03015, EC 1.2.7.12). Catalysed by formylmethanofuran dehydrogenase subunit E: HM1_1872.
  Coenzyme M 7-mercaptoheptanoylthreonine-phosphate heterodisulfide => Coenzyme B + Coenzyme M. Coenzyme B + Coenzyme M + 2 Oxidized ferredoxin <=> Coenzyme M 7-mercaptoheptanoylthreonine-phosphate heterodisulfide + 2 Reduced ferredoxin + 2 H+ (R11931, EC 1.8.7.3). Catalysed by heterodisulfide reductase subunit A2: hdrA (HM1_2008); heterodisulfide reductase subunit B2: HM1_2007; heterodisulfide reductase subunit C2: HM1_2006.
  Coenzyme M 7-mercaptoheptanoylthreonine-phosphate heterodisulfide => Coenzyme B + Coenzyme M. Coenzyme B + Coenzyme M + 2 Coenzyme F420 + 2 Reduced ferredoxin + 2 H+ <=> Coenzyme M 7-mercaptoheptanoylthreonine-phosphate heterodisulfide + 2 Reduced coenzyme F420 + 2 Oxidized ferredoxin (R11928, EC 1.8.98.4). Catalysed by heterodisulfide reductase subunit A2: hdrA; heterodisulfide reductase subunit B2: HM1_2007; heterodisulfide reductase subunit C2: HM1_2006.
  Coenzyme M 7-mercaptoheptanoylthreonine-phosphate heterodisulfide => Coenzyme B + Coenzyme M. Coenzyme B + Coenzyme M + 2 Reduced ferredoxin + 2 H+ <=> Coenzyme M 7-mercaptoheptanoylthreonine-phosphate heterodisulfide + 2 Oxidized ferredoxin + 2 Hydrogen (R11943, EC 1.8.98.5). Catalysed by heterodisulfide reductase subunit A2: hdrA; heterodisulfide reductase subunit B2: HM1_2007; heterodisulfide reductase subunit C2: HM1_2006; F420-non-reducing hydrogenase iron-sulfur subunit: mvhD (HM1_2009).
  Coenzyme M 7-mercaptoheptanoylthreonine-phosphate heterodisulfide => Coenzyme B + Coenzyme M. Coenzyme B + Coenzyme M + 2 Reduced ferredoxin + 2 CO2 + 2 H+ <=> Coenzyme M 7-mercaptoheptanoylthreonine-phosphate heterodisulfide + 2 Oxidized ferredoxin + 2 Formate (R11944, EC 1.8.98.6). Catalysed by heterodisulfide reductase subunit A2: hdrA; heterodisulfide reductase subunit B2: HM1_2007; heterodisulfide reductase subunit C2: HM1_2006; F420-non-reducing hydrogenase iron-sulfur subunit: mvhD.
  Acetate <=> Acetyl phosphate. ATP + Acetate <=> ADP + Acetyl phosphate (R00315, EC 2.7.2.1). Catalysed by acetate kinase: ackA (HM1_2157).
  Acetate <=> Acetyl-CoA. ATP + Acetate + CoA <=> AMP + Diphosphate + Acetyl-CoA (R00235, EC 6.2.1.1). Catalysed by acetyl-CoA synthetase: acsA (HM1_0951).
  D-Fructose 1,6-bisphosphate => D-Fructose 6-phosphate. D-Fructose 1,6-bisphosphate + H2O <=> D-Fructose 6-phosphate + Orthophosphate (R00762, EC 3.1.3.11). Catalysed by fructose-1,6-bisphosphatase II: glpX (HM1_1078).
  L-Serine => 5,10-Methylenetetrahydromethanopterin. L-Serine + 5,6,7,8-Tetrahydromethanopterin <=> 5,10-Methylenetetrahydromethanopterin + Glycine + H2O (R09099, EC 2.1.2.1). Catalysed by glycine hydroxymethyltransferase: glyA.
  2-Phospho-D-glycerate <=> 3-Phospho-D-glycerate (R01518, EC 5.4.2.12). Catalysed by 2,3-bisphosphoglycerate-independent phosphoglycerate mutase: gpmI (HM1_1315).
  CO2 => Formate. Formate + NADP+ <=> CO2 + NADPH + H+ (R00134, EC 1.17.1.10). Catalysed by formate dehydrogenase (NADP+) alpha subunit: fdhA (HM1_1745).
  Formylmethanofuran => Formate. Formylmethanofuran + H2O <=> Formate + Methanofuran (R08060, EC 1.2.7.12). Catalysed by formylmethanofuran dehydrogenase subunit E: HM1_1872.

The pathway described above: Methane metabolism - Heliomicrobium modesticaldum
KEGG pathway hmo00680
Class: Metabolism > Energy metabolism

Modules complete in this genome:
  Serine biosynthesis, glycerate-3P => serine (M00020)
